AGORA2 Blautia faecis ERR2221099: Cholesterol metabolism
Organism: Blautia faecis ERR2221099
4 reactions and 3 genes.

1. Dimethylallyltranstransferase (DMATT), EC 2.5.1.1
   Dimethylallyl diphosphate + Isopentenyl diphosphate => Geranyl diphosphate + Diphosphate  (cytosol)
   Genes: unknown genes and ERR2221099.contigs.RAST.CDS.3388
   Rhea 22411; KEGG R01658; MetaNetX MNXR97512

2. Geranyltranstransferase (GRTT), EC 2.5.1.10
   Geranyl diphosphate + Isopentenyl diphosphate => Farnesyl diphosphate + Diphosphate  (cytosol)
   Genes: ERR2221099.contigs.RAST.CDS.3388 and unknown genes
   Rhea 19364; KEGG R02003; MetaNetX MNXR99634

3. Farnesyltranstransferase (FRTT), EC 2.5.1.29
   Farnesyl diphosphate + Isopentenyl diphosphate => 2-trans,6-trans,10-trans-geranylgeranyl diphosphate(3-) + Diphosphate  (cytosol)
   Genes: ERR2221099.contigs.RAST.CDS.3010
   MetaNetX MNXR55435

4. Farnesyltranstransferase (Trans, Trans, Cis-Geranylgeranyl Diphosphate-Generating) (FT), EC 2.5.1.-
   Farnesyl diphosphate + Isopentenyl diphosphate => Diphosphate + trans,trans,cis-Geranylgeranyl diphosphate  (cytosol)
   Genes: ERR2221099.contigs.RAST.CDS.344
   MetaNetX MNXR99666

Genes: ERR2221099.contigs.RAST.CDS.3388, ERR2221099.contigs.RAST.CDS.3010, ERR2221099.contigs.RAST.CDS.344